Glycerophospholipid metabolism in Solanum lycopersicum
Subsystem of Tomato (AsaLap/PlantGEMs), a genome-scale metabolic model of Solanum lycopersicum. It holds 11 reactions and 31 genes.

reaction | equation | compartment | EC | gene rule | PMID
phospholipase D alpha 2 / PLD alpha 2 (PLDALPHA2) (PLD2) / choline phosphatase 2 | Phosphatidylcholine + H2O_c => Phosphatidate + Choline | cytosol | 3.1.4.4 | Solyc01g091910.4.1 or Solyc10g017650.3.1 or Solyc08g080130.3.1 or Solyc10g024370.3.1 or Solyc04g082000.4.1 or Solyc02g083340.4.1 or Solyc01g100020.4.1 or Solyc01g065720.4.1 or Solyc06g068090.3.1 or Solyc08g066800.4.1 or Solyc03g116620.3.1 or Solyc08g066790.4.1 or Solyc12g011170.3.1 or Solyc08g080130.3.1 or Solyc01g091910.4.1 or Solyc10g017650.3.1 or Solyc10g024370.3.1 or Solyc04g082000.4.1 or Solyc02g061850.4.1 or Solyc02g083340.4.1 or Solyc01g103910.1.1 or Solyc08g080130.3.1 or Solyc01g091910.4.1 or Solyc10g017650.3.1 or Solyc10g024370.3.1 or Solyc04g082000.4.1 or Solyc02g083340.4.1 or Solyc02g061850.4.1 or Solyc01g103910.1.1 or Solyc08g066800.4.1 or Solyc06g068090.3.1 or Solyc08g066790.4.1 or Solyc12g011170.3.1 or Solyc03g116620.3.1 | -
phosphatidate cytidylyltransferase / CDP-diglyceride synthetase (CDS1) | CTP_c + Phosphatidate => CDP-diacylglycerol + Pyrophosphate_c | cytosol | 2.7.7.41 | Solyc09g083330.3.1 or Solyc07g064960.2.1 or Solyc03g005410.4.1 or Solyc09g083330.3.1 or Solyc07g064960.2.1 | -
phosphatidylglycerolphosphate synthase (PGS1) | CDP-diacylglycerol + sn-Glycerol 3-phosphate => Phosphatidylglycerophosphate + CMP | cytosol | 2.7.8.5 | Solyc04g009580.3.1 or Solyc04g049550.3.1 | -
CDP-diacylglycerol--inositol 3-phosphatidyltransferase / phosphatidylinositol synthase (PIS1) | CDP-diacylglycerol + myo-Inositol => 1-Phosphatidyl-D-myo-inositol + CMP | cytosol | 2.7.8.11 | Solyc08g005985.1.1 or Solyc08g005985.1.1 | -
ethanolamine-phosphate cytidylyltransferase, putative / phosphorylethanolamine transferase, putative / CTP:phosphoethanolamine cytidylyltransferase, putative | Ethanolamine phosphate + CTP_c => CDP-ethanolamine + Pyrophosphate_c | cytosol | 2.7.7.14 | Solyc10g074700.2.1 or Solyc05g046300.3.1 or Solyc07g009490.3.1 | -
phosphatidylserine decarboxylase | Phosphatidylserine => Phosphatidylethanolamine + CO2_c | cytosol | 4.1.1.65 | Solyc06g060780.4.1 | -
phospholipase D alpha 2 / PLD alpha 2 (PLDALPHA2) (PLD2) / choline phosphatase 2 | Phosphatidylethanolamine + H2O_c => Ethanolamine + Phosphatidate | cytosol | 3.1.4.4 | Solyc01g091910.4.1 or Solyc10g017650.3.1 or Solyc08g080130.3.1 or Solyc10g024370.3.1 or Solyc04g082000.4.1 or Solyc02g083340.4.1 or Solyc01g100020.4.1 or Solyc01g065720.4.1 or Solyc06g068090.3.1 or Solyc08g066800.4.1 or Solyc03g116620.3.1 or Solyc08g066790.4.1 or Solyc12g011170.3.1 or Solyc08g080130.3.1 or Solyc01g091910.4.1 or Solyc10g017650.3.1 or Solyc10g024370.3.1 or Solyc04g082000.4.1 or Solyc02g061850.4.1 or Solyc02g083340.4.1 or Solyc01g103910.1.1 or Solyc08g080130.3.1 or Solyc01g091910.4.1 or Solyc10g017650.3.1 or Solyc10g024370.3.1 or Solyc04g082000.4.1 or Solyc02g083340.4.1 or Solyc02g061850.4.1 or Solyc01g103910.1.1 or Solyc08g066800.4.1 or Solyc06g068090.3.1 or Solyc08g066790.4.1 or Solyc12g011170.3.1 or Solyc03g116620.3.1 | -
diacylglycerol kinase (ATDGK1) | 1,2-Diacyl-sn-glycerol + ATP_c => ADP_c + Phosphatidate | cytosol | 2.7.1.107 | Solyc12g039180.2.1 or Solyc03g115370.3.1 or Solyc05g056420.4.1 or Solyc05g056420.4.1 or Solyc03g115370.3.1 | -
short-chain dehydrogenase/reductase family protein | Acylglycerone phosphate + NADPH + H+_c => 1-Acyl-sn-glycerol 3-phosphate + NADP+ | cytosol | 1.1.1.101 | Solyc04g054400.3.1 | -
phospholipid/glycerol acyltransferase family protein | 1-Acyl-sn-glycerol 3-phosphate + Acyl-CoA => Phosphatidate + CoA_c | cytosol | 2.3.1.51 | Solyc07g005580.4.1 | -
CTP:choline-phosphate cytidylyltransferase | Choline phosphate + CTP_c => CDP-choline + Pyrophosphate_c | cytosol | 2.7.7.15 | Solyc02g068430.4.1 | -